Organism: Helicobacter brantae. Proteins placed by automatic annotation (unreviewed entries).

Sub-pathway: dUMP from dCTP (dUTP route)
Step 1 of 2: dCTP deaminase (EC 3.5.4.13). Genes: dcd (CQA58_00025, A0A3D8J553)
  dCTP + H2O + H(+) = dUTP + NH4(+) [RHEA:22680]
Step 2 of 2: dUTP diphosphatase (EC 3.6.1.23). Genes: dut (CQA58_01010, A0A3D8J4Z4)
  dUTP + H2O = dUMP + diphosphate + H(+) [RHEA:10248]

Pathway: dUMP biosynthesis (pyrimidine metabolism) in Helicobacter brantae.
